EMBL GEMs Arthrobacter cupressi CGMCC 1 10783: Carbohydrates and related molecules
Organism: Arthrobacter cupressi CGMCC 1 10783
6 reactions and 4 genes.
The model file names no subsystems; reactions are grouped by the subsystem or pathway that their identifiers have in BiGG, VMH, KEGG or MetaCyc, so a group may be only a fragment of its pathway.

1. Aldehyde dehydrogenase  propanal  NAD
   H2O + NAD+ + Propanal → 2 H+ + NADH + Propionate (n-C3:0)  (cytosol)
   Genes: WP_074589730.1

2. Arabinose reductase, EC 1.1.1.2, 1.1.1.21
   L-Arabinose + H+ + NADPH ⇌ NADP+ + L Arabinitol  (cytosol)
   Genes: WP_074591505.1

3. FORAMD, EC 3.5.1.49
   H2O + Formamide → Formate + Ammonium  (cytosol)
   Genes: WP_074586674.1

4. Gluconokinase, EC 2.7.1.12
   ATP + D Gluconate → 6-Phospho-D-gluconate + ADP + H+  (cytosol)

5. B phosphoglucomutase, EC 5.4.2.6
   Beta D glucose 6 phosphate ⇌ Beta D Glucose 1 phosphate  (cytosol)

6. Tartrate decarboxylase, EC 4.1.1.73
   H+ + L-tartrate → CO2 + (R)-Glycerate  (cytosol)
   Genes: WP_074590725.1

Genes: WP_074589730.1, WP_074591505.1, WP_074586674.1, WP_074590725.1